Organism: Asparagus officinalis
Source: MapMan bin assignment (PLAZA 5.0)

Genes assigned to this bin (1):
- evm.TU.AsparagusV1_08.2962.V1.1

MapMan bin: Amino acid metabolism > degradation > branched-chain amino acid > valine > 3-hydroxyisobutyrate dehydrogenase
Identifier: 4.2.7.6.1
Parent bin: Amino acid metabolism > degradation > branched-chain amino acid > valine
